Organism: Drosophila willistoni. Proteins placed by automatic annotation (unreviewed entries).

Sub-pathway: 5-aminolevulinate from glycine
Step 1 of 1: 5-aminolevulinate synthase (EC 2.3.1.37). Genes: Dwil\GK15724 (Dwil_GK15724, B4MRM0)
  succinyl-CoA + glycine + H(+) = 5-aminolevulinate + CO2 + CoA [RHEA:12921]

Sub-pathway: coproporphyrinogen-III from 5-aminolevulinate
Step 1 of 4: porphobilinogen synthase (EC 4.2.1.24). Genes: Dwil\GK16976 (Dwil_GK16976, B4MLG5)
  2 5-aminolevulinate = porphobilinogen + 2 H2O + H(+) [RHEA:24064]
Step 3 of 4: uroporphyrinogen-III synthase (EC 4.2.1.75). Genes: Dwil\GK19190 (Dwil_GK19190, B4NA74), Dwil\GK16872 (Dwil_GK16872, B4NPY9)
  hydroxymethylbilane = uroporphyrinogen III + H2O [RHEA:18965]
Step 4 of 4: uroporphyrinogen decarboxylase (EC 4.1.1.37). Genes: Dwil\GK15945 (Dwil_GK15945, B4MS54)
  uroporphyrinogen III + 4 H(+) = coproporphyrinogen III + 4 CO2 [RHEA:19865]

Sub-pathway: protoporphyrin-IX from protoporphyrinogen-IX
Step 1 of 1: protoporphyrinogen oxidase (EC 1.3.3.4). Genes: Dwil\GK12118 (Dwil_GK12118, B4N8T6)
  protoporphyrinogen IX + 3 O2 = protoporphyrin IX + 3 H2O2 [RHEA:25576]

Not placed at a step:
Other members. Genes: Dwil\GK18283 (Dwil_GK18283, B4MZ18), Dwil\GK12668 (Dwil_GK12668, B4N3A3)

Pathway: protoporphyrin-IX biosynthesis (porphyrin-containing compound metabolism) in Drosophila willistoni.
